Organism: Lonepinella koalarum. Proteins placed by automatic annotation (unreviewed entries).

Sub-pathway: (S)-tetrahydrodipicolinate from L-aspartate
Step 1 of 4: aspartate kinase (EC 2.7.2.4). Genes: EV692_0803 (A0A4R1KYF1)
  L-aspartate + ATP = 4-phospho-L-aspartate + ADP [RHEA:23776]
Step 1 of 4: aspartate kinase (EC 2.7.2.4); homoserine dehydrogenase (EC 1.1.1.3). Genes: EV692_2075 (A0A4R1KQ45)
  L-aspartate + ATP = 4-phospho-L-aspartate + ADP [RHEA:23776]
  L-homoserine + NADP(+) = L-aspartate 4-semialdehyde + NADPH + H(+) [RHEA:15761]
  L-homoserine + NAD(+) = L-aspartate 4-semialdehyde + NADH + H(+) [RHEA:15757]
Step 2 of 4: aspartate-semialdehyde dehydrogenase (EC 1.2.1.11). Genes: asd (EV692_0183, A0A4R1KZU3)
  L-aspartate 4-semialdehyde + phosphate + NADP(+) = 4-phospho-L-aspartate + NADPH + H(+) [RHEA:24284]
Step 3 of 4: 4-hydroxy-tetrahydrodipicolinate synthase (EC 4.3.3.7). Genes: dapA (EV692_2219, A0A4R1KR18)
  L-aspartate 4-semialdehyde + pyruvate = (2S,4S)-4-hydroxy-2,3,4,5-tetrahydrodipicolinate + H2O + H(+) [RHEA:34171]
Step 4 of 4: 4-hydroxy-tetrahydrodipicolinate reductase (EC 1.17.1.8). Genes: dapB (EV692_0594, A0A4R1L0C6)
  (S)-2,3,4,5-tetrahydrodipicolinate + NADP(+) + H2O = (2S,4S)-4-hydroxy-2,3,4,5-tetrahydrodipicolinate + NADPH + H(+) [RHEA:35331]
  (S)-2,3,4,5-tetrahydrodipicolinate + NAD(+) + H2O = (2S,4S)-4-hydroxy-2,3,4,5-tetrahydrodipicolinate + NADH + H(+) [RHEA:35323]

Sub-pathway: LL-2,6-diaminopimelate from (S)-tetrahydrodipicolinate (succinylase route)
Step 1 of 3: 2,3,4,5-tetrahydropyridine-2,6-dicarboxylate N-succinyltransferase (EC 2.3.1.117). Genes: dapD (EV692_0704, A0A4R1KY68)
  (S)-2,3,4,5-tetrahydrodipicolinate + succinyl-CoA + H2O = (S)-2-succinylamino-6-oxoheptanedioate + CoA [RHEA:17325]
Step 3 of 3: succinyl-diaminopimelate desuccinylase (EC 3.5.1.18). Genes: dapE (EV692_2079, A0A4R1KRJ2)
  N-succinyl-(2S,6S)-2,6-diaminopimelate + H2O = (2S,6S)-2,6-diaminopimelate + succinate [RHEA:22608]

Sub-pathway: DL-2,6-diaminopimelate from LL-2,6-diaminopimelate
Step 1 of 1: diaminopimelate epimerase (EC 5.1.1.7). Genes: dapF (EV692_1674, A0A4R1KTC6)
  (2S,6S)-2,6-diaminopimelate = meso-2,6-diaminopimelate [RHEA:15393]

Sub-pathway: L-lysine from DL-2,6-diaminopimelate
Step 1 of 1: diaminopimelate decarboxylase (EC 4.1.1.20). Genes: lysA (EV692_0038, A0A4R1L1S5)
  meso-2,6-diaminopimelate + H(+) = L-lysine + CO2 [RHEA:15101]

Pathway: L-lysine biosynthesis via DAP pathway (amino-acid biosynthesis) in Lonepinella koalarum.
